MapMan bin: Multi-process regulation > phosphatidylinositol and inositol phosphate system > biosynthesis > phosphatidylinositol synthase (PIS)
Species: Oryza sativa Kitaake
Database: MapMan bin assignment (PLAZA 5.0)
Identifier: 27.5.1.1
Parent bin: Multi-process regulation > phosphatidylinositol and inositol phosphate system > biosynthesis

Genes assigned to this bin (2):
- OsKitaake02g019200
- OsKitaake06g161500
